Organism: Cucumis sativus
Source: MapMan bin assignment (MapMan store resource 536)

Genes assigned to this bin (2):
- csav3_2g007830
- csav3_2g029850

MapMan bin: Cellular respiration > oxidative phosphorylation > cytochrome c oxidase complex > core components > component COX6b
Identifier: 2.4.5.1.7
Parent bin: Cellular respiration > oxidative phosphorylation > cytochrome c oxidase complex > core components
